Organism: Mammaliicoccus sciuri FDAARGOS 285, genome GCF_002209165.2 (Bacilli); 2 of 3 orthologous groups of one pathway present.

- ThrB, Homoserine kinase (COG0083; EC 2.7.1.39): CEP64_RS20770 (WP_058591451.1, 303 aa)
- ThrC, Threonine synthase (COG0498; EC 4.2.3.1): CEP64_RS20775 (WP_084754678.1, 354 aa)
Not found in this genome: SrkA (COG2334)

Pathway or system: Threonine biosynthesis.
